Organism: Zea mays CML228
Source: MaizeGDB_E2P2_CML228 E2P2 pathway table (computationally predicted pathway/genome database)

Steps:
1. pyruvate + L-glutamate <=> L-alanine + 2-oxoglutarate (EC 2.6.1.2)
   enzyme: alanine transaminase, encoded by Zm00022ab008430, Zm00022ab028950, Zm00022ab048890, Zm00022ab110770, Zm00022ab119640, Zm00022ab160720, Zm00022ab227020, Zm00022ab227030, Zm00022ab319520, Zm00022ab333340, Zm00022ab453650
   follows step 3
2. L-alanine => L-alanine [out]
   no enzyme is linked to this step in the database
3. 2-oxoglutarate + L-alanine <=> L-glutamate + pyruvate (EC 2.6.1.2)
   enzyme: alanine transaminase, encoded by Zm00022ab008430, Zm00022ab028950, Zm00022ab048890, Zm00022ab110770, Zm00022ab119640, Zm00022ab160720, Zm00022ab227020, Zm00022ab227030, Zm00022ab319520, Zm00022ab333340, Zm00022ab453650
   follows step 1
4. pyruvate + phosphate + ATP <=> H+ + phosphoenolpyruvate + AMP + diphosphate (EC 2.7.9.1)
   enzyme: pyruvate, phosphate dikinase, encoded by Zm00022ab292400, Zm00022ab292410, Zm00022ab355810
5. phosphoenolpyruvate => phosphoenolpyruvate [out]
   no enzyme is linked to this step in the database
6. phosphoenolpyruvate + hydrogen carbonate => phosphate + oxaloacetate (EC 4.1.1.31)
   enzyme: phosphoenolpyruvate carboxylase, encoded by Zm00022ab102780, Zm00022ab127790, Zm00022ab207310, Zm00022ab241950, Zm00022ab257230, Zm00022ab278130, Zm00022ab315260, Zm00022ab358920, Zm00022ab376240, Zm00022ab389130, Zm00022ab435170, Zm00022ab443280
   follows step 4
7. oxaloacetate + L-glutamate <=> L-aspartate + 2-oxoglutarate (EC 2.6.1.1)
   enzyme: aspartate transaminase, encoded by Zm00022ab044390, Zm00022ab147770, Zm00022ab153870, Zm00022ab242210, Zm00022ab262190, Zm00022ab354580
   follows step 9
8. L-aspartate => L-aspartate [out]
   no enzyme is linked to this step in the database
9. L-aspartate + 2-oxoglutarate <=> L-glutamate + oxaloacetate (EC 2.6.1.1)
   enzyme: aspartate transaminase, encoded by Zm00022ab044390, Zm00022ab147770, Zm00022ab153870, Zm00022ab242210, Zm00022ab262190, Zm00022ab354580
   follows step 7
10. H+ + NADPH + oxaloacetate <=> (S)-malate + NADP+ (EC 1.1.1.82)
   enzyme: malate dehydrogenase (NADP(+)), encoded by Zm00022ab039390
   follows step 6
11. (S)-malate => (S)-malate [out]
   no enzyme is linked to this step in the database
12. (S)-malate + NADP+ => pyruvate + CO2 + NADPH (EC 1.1.1.40)
   enzyme: malate dehydrogenase (oxaloacetate-decarboxylating) (NADP(+)), encoded by Zm00022ab010540, Zm00022ab039390, Zm00022ab045960, Zm00022ab122880, Zm00022ab138500, Zm00022ab156120, Zm00022ab281950, Zm00022ab288200, Zm00022ab290510, Zm00022ab294190, Zm00022ab356020, Zm00022ab376760
   follows step 10
13. oxaloacetate + ATP <=> CO2 + phosphoenolpyruvate + ADP (EC 4.1.1.49)
   enzyme: phosphoenolpyruvate carboxykinase (ATP), encoded by Zm00022ab011030, Zm00022ab179900, Zm00022ab262590, Zm00022ab361360, Zm00022ab403730, Zm00022ab436190
   follows step 9, 6
14. CO2 + H2O <=> hydrogen carbonate + H+ (EC 4.2.1.1)
   enzyme: carbonic anhydrase, encoded by Zm00022ab038440, Zm00022ab038450, Zm00022ab084310, Zm00022ab093490, Zm00022ab101170, Zm00022ab101870, Zm00022ab160340, Zm00022ab160370, Zm00022ab178420, Zm00022ab199760, Zm00022ab321340, Zm00022ab393700
   follows step 12

Genes (62): Zm00022ab008430, Zm00022ab028950, Zm00022ab048890, Zm00022ab110770, Zm00022ab119640, Zm00022ab160720, Zm00022ab227020, Zm00022ab227030, Zm00022ab319520, Zm00022ab333340, Zm00022ab453650, Zm00022ab292400, Zm00022ab292410, Zm00022ab355810, Zm00022ab102780, Zm00022ab127790, Zm00022ab207310, Zm00022ab241950, Zm00022ab257230, Zm00022ab278130, Zm00022ab315260, Zm00022ab358920, Zm00022ab376240, Zm00022ab389130, Zm00022ab435170, Zm00022ab443280, Zm00022ab044390, Zm00022ab147770, Zm00022ab153870, Zm00022ab242210, Zm00022ab262190, Zm00022ab354580, Zm00022ab039390, Zm00022ab010540, Zm00022ab045960, Zm00022ab122880, Zm00022ab138500, Zm00022ab156120, Zm00022ab281950, Zm00022ab288200, Zm00022ab290510, Zm00022ab294190, Zm00022ab356020, Zm00022ab376760, Zm00022ab011030, Zm00022ab179900, Zm00022ab262590, Zm00022ab361360, Zm00022ab403730, Zm00022ab436190, Zm00022ab038440, Zm00022ab038450, Zm00022ab084310, Zm00022ab093490, Zm00022ab101170, Zm00022ab101870, Zm00022ab160340, Zm00022ab160370, Zm00022ab178420, Zm00022ab199760, Zm00022ab321340, Zm00022ab393700

The pathway described above is: C4 photosynthetic carbon assimilation cycle, PEPCK type

Identifier: PWY-7117
Synonyms: C4 photosynthesis, PEPCK type
Pathway class: Photosynthesis
Expected taxonomic range: Magnoliopsida; Poaceae
Expected taxonomic range: Poaceae
References: PMID 17337522, 8215437, 20188622

Summary (from the reference record of this pathway):
RUBISCO (ribulose bisphosphate carboxylase/oxygenase) has both carboxylase (photosynthetic CO2 fixation) and oxygenase (photorespiration) activities. The carboxylase activity requires high CO2/O2 ratio to fix CO2, whereas the oxygenase activity acts at a decreased CO2/O2 ratio. At the time when RUBISCO first evolved, atmospheric CO2 concentration was very high and favored its carboxylase activity. However, later in evolution, atmospheric O2 began to rise and RUBISCO's oxygenase activity increased while carboxylase activity decreased. At current CO2 levels, photorespiration can reduce photosynthesis by more than 40%. C4 plants have evolved to respond to lowered CO2 level. The C4 photosynthetic carbon assimilation cycle depends on a specific Kranz anatomy to transport CO2 from the mesophyll cells to bundle sheath cells via C4 acids. Once inside the bundle sheath cells, CO2 is released from the C4 acids and thus generates a much higher concentration of CO2 to achieve a suppression of photorespiration and maximization of photosynthesis. There are at least three variations of the C4 photosynthetic carbon assimilation cycle in plants, namely the NADP-ME, NAD-ME, or PEPCK type. The major difference between the NADP- and NAD-ME types is the cosubstrate (NADP v.s. NAD) used by the malic enzyme that releases CO2 from malate. The PEPCK type employs a phosphoenolpyruvate carboxykinase to release CO2 from the C4 acid oxaloacetate (OAA). Depicted here is the PEPCK (phosphoenolpyruvate carboxykinase) variant. Note that the pathway spans two cell types, mesophyll and bundle sheath. The initial CO2 fixation occurs in the mesophyll cells in the form of OAA which is subsequently converted to aspartate. Aspartate enters the bundle sheath cells and is converted to back to OAA. Inside the bundle sheathe cells CO2 is released from OAA by PEPCK. Pyruvate reenters the mesophyll cells and replenishes phosphoenolpyruvate. While not all OAAs initially formed in the mesophyll cells following carbon fixation are converted to aspartate. Some are converted to malate. Malate enters the bundle sheath cells and releases CO2 by a malic enzyme, similar to the NAD-ME C4 pathway. The major reason for a NAD-ME portion of C4 pathway in the PEPCK type is to provide NADH in the bundle sheath cells [PMID 20188622]. NADH can be used for the production of ATP that is required to drive the PEPCK reaction.
